Reactions with no subsystem in Komagataella pastoris (part 6 of 17)
Subsystem of ecModel_batch_curated (Yeast-Species-GEMs, ec_Komagataella_pastoris_GEM), a genome-scale metabolic model of Komagataella pastoris. It holds 3326 reactions and 582 genes.

1034. sodium proton antiporter (reversible)
   H+ [cytoplasm] + sodium [extracellular] -> H+ [extracellular] + sodium [cytoplasm]
   Genes: NHX1 [C4QZT8_KOMPG] or NHA1 [C4R4H2_KOMPG]

1035. water diffusion (reversible)
   H2O [cytoplasm] -> H2O [extracellular]
   Genes: AQY1 [C4R5H7_KOMPG]

1036. ADP transport (reversible)
   ADP [nucleus] -> ADP [cytoplasm]

1037. ADP transport (reversible)
   ADP [endoplasmic reticulum] -> ADP [cytoplasm]

1038. AMP transport (reversible)
   AMP [cytoplasm] -> AMP [nucleus]

1039. ATP diffusion (reversible)
   ATP [nucleus] -> ATP [cytoplasm]

1040. ATP transport (reversible)
   ATP [endoplasmic reticulum] -> ATP [cytoplasm]

1041. CO2 transport (reversible)
   CO2 [endoplasmic reticulum] -> CO2 [cytoplasm]

1042. CO2 transport (reversible)
   CO2 [cytoplasm] -> CO2 [nucleus]

1043. CO2 transport (reversible)
   CO2 [peroxisome] -> CO2 [cytoplasm]

1044. CO2 transport (reversible)
   CO2 [mitochondrion] -> CO2 [cytoplasm]

1045. CO2 transport (reversible)
   CO2 [extracellular] -> CO2 [cytoplasm]

1046. coenzyme A transport (reversible)
   CoA [endoplasmic reticulum] -> CoA [cytoplasm]

1047. coenzyme A transport (reversible)
   CoA [nucleus] -> CoA [cytoplasm]

1048. coenzyme A transport (reversible)
   CoA [cytoplasm] -> CoA [peroxisome]

1049. diphosphate transport (reversible)
   diphosphate [peroxisome] -> diphosphate [cytoplasm]

1050. GDP transport (reversible)
   GDP [cytoplasm] -> GDP [Golgi]

1051. GDP transport (reversible)
   GDP [nucleus] -> GDP [cytoplasm]

1052. H+ diffusion (reversible)
   H+ [endoplasmic reticulum] -> H+ [cytoplasm]

1053. H+ diffusion (reversible)
   H+ [Golgi] -> H+ [cytoplasm]

1054. H+ diffusion (reversible)
   H+ [lipid particle] -> H+ [cytoplasm]

1055. H+ diffusion (reversible)
   H+ [nucleus] -> H+ [cytoplasm]

1056. H+ diffusion (reversible)
   H+ [peroxisome] -> H+ [cytoplasm]

1057. H+ diffusion (reversible)
   H+ [vacuole] -> H+ [cytoplasm]

1058. hydrogen peroxide transport (reversible)
   hydrogen peroxide [nucleus] -> hydrogen peroxide [cytoplasm]

1059. NADPH transport (reversible)
   NADPH [endoplasmic reticulum] -> NADPH [cytoplasm]

1060. NH3 transport (reversible)
   ammonium [mitochondrion] -> ammonium [cytoplasm]

1061. O2 transport (reversible)
   oxygen [endoplasmic reticulum] -> oxygen [cytoplasm]

1062. O2 transport (reversible)
   oxygen [mitochondrion] -> oxygen [cytoplasm]

1063. O2 transport (reversible)
   oxygen [cytoplasm] -> oxygen [extracellular]

1064. O2 transport (reversible)
   oxygen [peroxisome] -> oxygen [cytoplasm]

1065. phosphate transport (reversible)
   phosphate [vacuole] -> phosphate [cytoplasm]
   Genes: PHO91 [YNR013C]

1066. pyrophosphate transport (reversible)
   diphosphate [mitochondrion] -> diphosphate [cytoplasm]

1067. water diffusion (reversible)
   H2O [endoplasmic reticulum] -> H2O [cytoplasm]
   Genes: AQY1 [C4R5H7_KOMPG]

1068. water diffusion (reversible)
   H2O [Golgi] -> H2O [cytoplasm]

1069. water diffusion (reversible)
   H2O [mitochondrion] -> H2O [cytoplasm]

1070. water diffusion (reversible)
   H2O [nucleus] -> H2O [cytoplasm]

1071. water diffusion (reversible)
   H2O [peroxisome] -> H2O [cytoplasm]

1072. water diffusion (reversible)
   H2O [vacuole] -> H2O [cytoplasm]

1073. coenzyme A: cytoplasm to LP (reversible)
   CoA [lipid particle] -> CoA [cytoplasm]

1074. H+ transport, cytoplasm-ER membrane (reversible)
   H+ [endoplasmic reticulum membrane] -> H+ [cytoplasm]

1075. H2O transport, cytoplasm-ER membrane (reversible)
   H2O [endoplasmic reticulum membrane] -> H2O [cytoplasm]
   Genes: AQY1 [C4R5H7_KOMPG]

1076. CO2 transport, cytoplasm-ER membrane (reversible)
   CO2 [endoplasmic reticulum membrane] -> CO2 [cytoplasm]

1077. coenzyme A transport, cytoplasm-ER membrane (reversible)
   CoA [endoplasmic reticulum membrane] -> CoA [cytoplasm]

1078. NADPH transport, cytoplasm-ER membrane (reversible)
   NADPH [endoplasmic reticulum membrane] -> NADPH [cytoplasm]

1079. O2 transport, cytoplasm-ER membrane (reversible)
   oxygen [endoplasmic reticulum membrane] -> oxygen [cytoplasm]

1080. NADH transport, cytoplasm-ER membrane (reversible)
   NADH [endoplasmic reticulum membrane] -> NADH [cytoplasm]

1081. NAD transport, cytoplasm-ER membrane (reversible)
   NAD [endoplasmic reticulum membrane] -> NAD [cytoplasm]

1082. diphosphate transport, cytoplasm-ER membrane (reversible)
   diphosphate [endoplasmic reticulum membrane] -> diphosphate [cytoplasm]

1083. phosphate transport, cytoplasm-ER membrane (reversible)
   phosphate [endoplasmic reticulum membrane] -> phosphate [cytoplasm]

1084. CMP transport, cytoplasm-ER membrane (reversible)
   CMP [endoplasmic reticulum membrane] -> CMP [cytoplasm]

1085. ATP transport, cytoplasm-ER membrane (reversible)
   ATP [endoplasmic reticulum membrane] -> ATP [cytoplasm]

1086. AMP transport, cytoplasm-ER membrane (reversible)
   AMP [endoplasmic reticulum membrane] -> AMP [cytoplasm]

1087. NADPH transport, cytoplasm-lipid particle (reversible)
   NADPH [lipid particle] -> NADPH [cytoplasm]

1088. ATP transport, cytoplasm-lipid particle (reversible)
   ATP [lipid particle] -> ATP [cytoplasm]

1089. AMP transport, cytoplasm-lipid particle (reversible)
   AMP [lipid particle] -> AMP [cytoplasm]

1090. diphosphate transport, cytoplasm-lipid particle (reversible)
   diphosphate [lipid particle] -> diphosphate [cytoplasm]

1091. H2O transport, cytoplasm-lipid particle (reversible)
   H2O [lipid particle] -> H2O [cytoplasm]

1092. ATP transport, cytoplasm-cell envelope (reversible)
   ATP [cell envelope] -> ATP [cytoplasm]

1093. ADP transport, cytoplasm-cell envelope (reversible)
   ADP [cell envelope] -> ADP [cytoplasm]

1094. H+ transport, cytoplasm-cell envelope (reversible)
   H+ [cell envelope] -> H+ [cytoplasm]

1095. H2O transport, cytoplasm-cell envelope (reversible)
   H2O [cell envelope] -> H2O [cytoplasm]
   Genes: AQY1 [C4R5H7_KOMPG]

1096. phosphate transport, cytoplasm-cell envelope (reversible)
   phosphate [cell envelope] -> phosphate [cytoplasm]
   Genes: PHO87 [C4R4Q7_KOMPG] or PHO90 [YJL198W] or PHO84 [C4R3N5_KOMPG]

1097. H2O transport, cytoplasm-vacuolar membrane (reversible)
   H2O [vacuolar membrane] -> H2O [cytoplasm]

1098. phosphate transport, cytoplasm-vacuolar membrane (reversible)
   phosphate [vacuolar membrane] -> phosphate [cytoplasm]
   Genes: PHO91 [YNR013C]

1099. H+ transport, cytoplasm-vacuolar membrane (reversible)
   H+ [vacuolar membrane] -> H+ [cytoplasm]

1100. ATP transport, cytoplasm-vacuolar membrane (reversible)
   ATP [vacuolar membrane] -> ATP [cytoplasm]

1101. ADP transport, cytoplasm-vacuolar membrane (reversible)
   ADP [vacuolar membrane] -> ADP [cytoplasm]

1102. carbon dioxide transport, cytoplasm-vacuolar membrane (reversible)
   CO2 [vacuolar membrane] -> CO2 [cytoplasm]

1103. H2O transport, cytoplasm-Golgi membrane (reversible)
   H2O [Golgi membrane] -> H2O [cytoplasm]

1104. phosphate transport, cytoplasm-Golgi membrane (reversible)
   phosphate [Golgi membrane] -> phosphate [cytoplasm]

1105. H+ transport, cytoplasm-Golgi membrane (reversible)
   H+ [Golgi membrane] -> H+ [cytoplasm]

1106. carbon dioxide transport, cytoplasm-Golgi membrane (reversible)
   CO2 [Golgi membrane] -> CO2 [cytoplasm]

1107. ATP transport, cytoplasm-Golgi membrane (reversible)
   ATP [Golgi membrane] -> ATP [cytoplasm]

1108. ADP transport, cytoplasm-Golgi membrane (reversible)
   ADP [Golgi membrane] -> ADP [cytoplasm]

1109. H2O transport, cytoplasm-mitochondrial membrane (reversible)
   H2O [mitochondrial membrane] -> H2O [cytoplasm]

1110. carbon dioxide transport, cytoplasm-mitochondrial membrane (reversible)
   CO2 [mitochondrial membrane] -> CO2 [cytoplasm]

1111. coenzyme A transport, mitochondrial membrane-cytoplasm (reversible)
   CoA [cytoplasm] -> CoA [mitochondrial membrane]
   Genes: LEU5 [C4QVP1_KOMPG]

1112. H+ transport, mitochondrion-mitochondrial membrane (reversible)
   H+ [mitochondrial membrane] -> H+ [mitochondrion]

1113. phosphate transport, mitochondrion-mitochondrial membrane (reversible)
   phosphate [mitochondrial membrane] -> phosphate [mitochondrion]
   Genes: PIC2 [C4R819_KOMPG] or MIR1 [C4QZ00_KOMPG] or DIC1 [C4R972_KOMPG]

1114. diphosphate transport, mitochondrion-mitochondrial membrane (reversible)
   diphosphate [mitochondrial membrane] -> diphosphate [mitochondrion]

1115. Pyrophosphate transport in via proton symport (reversible)
   diphosphate [cytoplasm] + 2 H+ [cytoplasm] -> 2 H+ [extracellular] + diphosphate [extracellular]

1116. AMP transport in/out via proton symport (reversible)
   AMP [cytoplasm] + H+ [cytoplasm] -> H+ [extracellular] + AMP [extracellular]

1117. CMP transport in/out via proton symport (reversible)
   CMP [cytoplasm] + H+ [cytoplasm] -> H+ [extracellular] + CMP [extracellular]

1118. phosphate transport (reversible)
   phosphate [Golgi] -> phosphate [cytoplasm]

1119. UDP transport (reversible)
   UDP [Golgi] -> UDP [cytoplasm]

1120. UDP transport (reversible)
   UDP [nucleus] -> UDP [cytoplasm]

1121. ATP transport (reversible), EC 2.7.4.6
   ADP [cytoplasm] + ATP [vacuole] -> ATP [cytoplasm] + ADP [vacuole]

1122. ATP transport (reversible), EC 2.7.4.6
   ADP [cytoplasm] + ATP [endoplasmic reticulum membrane] -> ATP [cytoplasm] + ADP [endoplasmic reticulum membrane]

1123. Urea amidohydrolase (reversible), EC 3.5.1.5
   2 ammonium + CO2 -> 2 H+ + H2O + urea  (cytoplasm)

1124. urea hydro-lyase (cyanamide-forming), EC 4.2.1.69
   urea -> H2O + Cyanamide  (cytoplasm)
   Genes: DDI2 [YFL061W]

1125. urea hydro-lyase (cyanamide-forming) (reversible), EC 4.2.1.69
   H2O + Cyanamide -> urea  (cytoplasm)
   Genes: DDI2 [YFL061W]

1126. Urea amidohydrolase, EC 3.5.1.5
   2 H+ + H2O + urea -> 2 ammonium + CO2  (cytoplasm)

1127. urea transport (reversible)
   2 H+ [cytoplasm] + urea [cytoplasm] -> 2 H+ [extracellular] + urea [extracellular]
   Genes: DUR3 [C4QZI2_KOMPG]

1128. urea transport
   2 H+ [extracellular] + urea [extracellular] -> 2 H+ [cytoplasm] + urea [cytoplasm]
   Genes: DUR3 [C4QZI2_KOMPG]

1129. heme O monooxygenase (arm)
   heme o + NADH + oxygen -> pmet_r_0530  (mitochondrion)
   Genes: COX15 [C4R7X7_KOMPG] or (ARH1 [C4R3F1_KOMPG] and YAH1 [C4QZA1_KOMPG])

1130. heme O monooxygenase (No1)
   pmet_r_0530 [mitochondrion] + 1.0851e-05 prot_C4R7X7 [cytoplasm] -> H2O [mitochondrion] + heme a [mitochondrion] + NAD [mitochondrion]
   Genes: COX15 [C4R7X7_KOMPG]

1131. heme a transport
   heme a [mitochondrion] -> heme a [cytoplasm]

1132. heme a transport (reversible)
   heme a [cytoplasm] -> heme a [mitochondrion]

1133. heme O monooxygenase (No2)
   1.0851e-05 prot_C4QZA1 [cytoplasm] + 1.0851e-05 prot_C4R3F1 [cytoplasm] + pmet_r_0530 [mitochondrion] -> H2O [mitochondrion] + heme a [mitochondrion] + NAD [mitochondrion]
   Genes: ARH1 [C4R3F1_KOMPG] and YAH1 [C4QZA1_KOMPG]

1134. Tyramine:oxygen oxidoreductase(deaminating)(flavin-containing) (arm)
   H2O + oxygen + tyramine -> pmet_r_4673  (cytoplasm)
   Genes: C4R8F6_KOMPG or C4QYH0_KOMPG

1135. Tyramine:oxygen oxidoreductase(deaminating)(flavin-containing) (No1)
   pmet_r_4673 + 3.4722e-06 prot_C4R8F6 -> ammonium + hydrogen peroxide + (4-hydroxyphenyl)acetaldehyde  (cytoplasm)
   Genes: C4R8F6_KOMPG

1136. Tyramine:oxygen oxidoreductase(deaminating)(flavin-containing) (No2)
   pmet_r_4673 + 3.4722e-06 prot_C4QYH0 -> ammonium + hydrogen peroxide + (4-hydroxyphenyl)acetaldehyde  (cytoplasm)
   Genes: C4QYH0_KOMPG

1137. Phenethylamine:oxygen oxidoreductase (deaminating) (arm)
   H2O + oxygen + phenylethylamine -> pmet_r_4674  (cytoplasm)
   Genes: C4R8F6_KOMPG or C4QYH0_KOMPG

1138. Phenethylamine:oxygen oxidoreductase (deaminating) (No1)
   6.9793e-06 prot_C4R8F6 + pmet_r_4674 -> ammonium + hydrogen peroxide + phenylacetaldehyde  (cytoplasm)
   Genes: C4R8F6_KOMPG

1139. phenylacetaldehyde transport
   phenylacetaldehyde [cytoplasm] -> phenylacetaldehyde [extracellular]

1140. phenylacetaldehyde transport (reversible)
   phenylacetaldehyde [extracellular] -> phenylacetaldehyde [cytoplasm]

1141. phenylacetaldehyde transport
   phenylacetaldehyde [cytoplasm] -> phenylacetaldehyde [mitochondrion]

1142. phenylacetaldehyde transport (reversible)
   phenylacetaldehyde [mitochondrion] -> phenylacetaldehyde [cytoplasm]

1143. Phenethylamine:oxygen oxidoreductase (deaminating) (No2)
   6.9793e-06 prot_C4QYH0 + pmet_r_4674 -> ammonium + hydrogen peroxide + phenylacetaldehyde  (cytoplasm)
   Genes: C4QYH0_KOMPG

1144. 4-(2-Aminoethyl)-1,2-benzenediol:oxygen oxidoreductase(deaminating)(flavin-containing) (arm)
   H2O + oxygen + dopamine -> pmet_r_4676  (cytoplasm)
   Genes: C4R8F6_KOMPG or C4QYH0_KOMPG

1145. 4-(2-Aminoethyl)-1,2-benzenediol:oxygen oxidoreductase(deaminating)(flavin-containing) (No1)
   2.0576e-06 prot_C4R8F6 + pmet_r_4676 -> ammonium + hydrogen peroxide + 3,4-dihydroxyphenylacetaldehyde  (cytoplasm)
   Genes: C4R8F6_KOMPG

1146. 4-(2-Aminoethyl)-1,2-benzenediol:oxygen oxidoreductase(deaminating)(flavin-containing) (No2)
   2.0576e-06 prot_C4QYH0 + pmet_r_4676 -> ammonium + hydrogen peroxide + 3,4-dihydroxyphenylacetaldehyde  (cytoplasm)
   Genes: C4QYH0_KOMPG

1147. methylamine:oxygen oxidoreductase (deaminating) (copper-containing) (arm)
   H2O + oxygen + methylamine -> pmet_r_5091  (cytoplasm)
   Genes: C4R8F6_KOMPG or C4QYH0_KOMPG

1148. methylamine:oxygen oxidoreductase (deaminating) (copper-containing) (No1)
   4.4803e-05 prot_C4R8F6 + pmet_r_5091 -> ammonium + formaldehyde + hydrogen peroxide  (cytoplasm)
   Genes: C4R8F6_KOMPG

1149. methylamine:oxygen oxidoreductase (deaminating) (copper-containing) (No2)
   4.4803e-05 prot_C4QYH0 + pmet_r_5091 -> ammonium + formaldehyde + hydrogen peroxide  (cytoplasm)
   Genes: C4QYH0_KOMPG

1150. Polyphosphate phosphohydrolase (reversible) (arm)
   H+ + 2 phosphate -> pmet_r_4333_REV  (cytoplasm)
   Genes: PPX1 [C4QZM9_KOMPG] or PPN1 [C4QX78_KOMPG]

1151. Polyphosphate phosphohydrolase (reversible) (No1)
   1.8057e-09 prot_C4QZM9 + pmet_r_4333_REV -> H2O + polyphosphate  (cytoplasm)
   Genes: PPX1 [C4QZM9_KOMPG]

1152. Polyphosphate phosphohydrolase (arm)
   H2O + polyphosphate -> pmet_r_4333  (cytoplasm)
   Genes: PPX1 [C4QZM9_KOMPG] or PPN1 [C4QX78_KOMPG]

1153. Polyphosphate phosphohydrolase (No1)
   pmet_r_4333 + 1.8057e-09 prot_C4QZM9 -> H+ + 2 phosphate  (cytoplasm)
   Genes: PPX1 [C4QZM9_KOMPG]

1154. Polyphosphate phosphohydrolase (No2)
   pmet_r_4333 + 1.8057e-09 prot_C4QX78 -> H+ + 2 phosphate  (cytoplasm)
   Genes: PPN1 [C4QX78_KOMPG]

1155. Polyphosphate phosphohydrolase (reversible) (No2)
   1.8057e-09 prot_C4QX78 + pmet_r_4333_REV -> H2O + polyphosphate  (cytoplasm)
   Genes: PPN1 [C4QX78_KOMPG]

1156. draw_prot_C4QV06
   54.2394 prot_pool -> prot_C4QV06  (cytoplasm)
   Genes: UGA2 [C4QV06_KOMPG]

1157. draw_prot_C4QV36
   95.168 prot_pool -> prot_C4QV36  (cytoplasm)
   Genes: TPS2 [C4QV36_KOMPG]

1158. draw_prot_C4QV80
   48.0861 prot_pool -> prot_C4QV80  (cytoplasm)
   Genes: KGD2 [C4QV80_KOMPG]

1159. draw_prot_C4QV90
   84.5479 prot_pool -> prot_C4QV90  (cytoplasm)
   Genes: ACO2 [C4QV90_KOMPG]

1160. draw_prot_C4QVA9
   56.4227 prot_pool -> prot_C4QVA9  (cytoplasm)
   Genes: UGP1 [C4QVA9_KOMPG]

1161. draw_prot_C4QVE4
   31.8673 prot_pool -> prot_C4QVE4  (cytoplasm)
   Genes: SLC1 [C4QVE4_KOMPG]

1162. draw_prot_C4QVH7
   45.4135 prot_pool -> prot_C4QVH7  (cytoplasm)
   Genes: ERG12 [C4QVH7_KOMPG]

1163. draw_prot_C4QVI2
   37.6042 prot_pool -> prot_C4QVI2  (cytoplasm)
   Genes: RAM2 [C4QVI2_KOMPG]

1164. draw_prot_C4QVM7
   56.9123 prot_pool -> prot_C4QVM7  (cytoplasm)
   Genes: PGS1 [C4QVM7_KOMPG]

1165. draw_prot_C4QVR0
   53.1488 prot_pool -> prot_C4QVR0  (cytoplasm)
   Genes: PUT1 [C4QVR0_KOMPG]

1166. draw_prot_C4QVT1
   28.9292 prot_pool -> prot_C4QVT1  (cytoplasm)
   Genes: DPM1 [C4QVT1_KOMPG]

1167. draw_prot_C4QVT5
   120.393 prot_pool -> prot_C4QVT5  (cytoplasm)
   Genes: VIP1 [C4QVT5_KOMPG]

1168. 4PP-IP5 depyrophosphorylation to IP6 (No1)
   pmet_r_0073 + 7.3099e-06 prot_C4QVT5 -> 2 H+ + myo-inositol hexakisphosphate + phosphate  (cytoplasm)
   Genes: VIP1 [C4QVT5_KOMPG]

1169. inositol hexakisphosphate transport
   myo-inositol hexakisphosphate [cytoplasm] -> myo-inositol hexakisphosphate [nucleus]

1170. inositol hexakisphosphate transport (reversible)
   myo-inositol hexakisphosphate [nucleus] -> myo-inositol hexakisphosphate [cytoplasm]

1171. myo-inositol phosphate transport via diffusion (extracellular to periplasm) (reversible)
   myo-inositol hexakisphosphate [cytoplasm] -> myo-inositol hexakisphosphate [extracellular]

1172. myo-inositol phosphate transport via diffusion (extracellular to periplasm)
   myo-inositol hexakisphosphate [extracellular] -> myo-inositol hexakisphosphate [cytoplasm]

1173. 4PP-IP5 depyrophosphorylation to IP6 (reversible) (arm)
   2 H+ + myo-inositol hexakisphosphate + phosphate -> pmet_r_0073_REV  (cytoplasm)
   Genes: VIP1 [C4QVT5_KOMPG] or DDP1 [C4R434_KOMPG]

1174. 4PP-IP5 depyrophosphorylation to IP6 (reversible) (No1)
   7.3099e-06 prot_C4QVT5 + pmet_r_0073_REV -> 4-diphospho-1D-myo-inositol pentakisphosphate + H2O  (cytoplasm)
   Genes: VIP1 [C4QVT5_KOMPG]

1175. 4PP-IP5 depyrophosphorylation to IP6 (arm)
   4-diphospho-1D-myo-inositol pentakisphosphate + H2O -> pmet_r_0073  (cytoplasm)
   Genes: VIP1 [C4QVT5_KOMPG] or DDP1 [C4R434_KOMPG]

1176. 4PP-IP5 depyrophosphorylation to IP6 (No2)
   pmet_r_0073 + 7.3099e-06 prot_C4R434 -> 2 H+ + myo-inositol hexakisphosphate + phosphate  (cytoplasm)
   Genes: DDP1 [C4R434_KOMPG]

1177. 6PP-IP5 depyrophosphorylation to IP6 (reversible) (arm)
   2 H+ + myo-inositol hexakisphosphate + phosphate -> pmet_r_0092_REV  (cytoplasm)
   Genes: VIP1 [C4QVT5_KOMPG] or DDP1 [C4R434_KOMPG]

1178. 6PP-IP5 depyrophosphorylation to IP6 (reversible) (No1)
   7.3099e-06 prot_C4QVT5 + pmet_r_0092_REV -> 6-diphospho-1D-myo-inositol pentakisphosphate + H2O  (cytoplasm)
   Genes: VIP1 [C4QVT5_KOMPG]

1179. 6PP-IP5 depyrophosphorylation to IP6 (arm)
   6-diphospho-1D-myo-inositol pentakisphosphate + H2O -> pmet_r_0092  (cytoplasm)
   Genes: VIP1 [C4QVT5_KOMPG] or DDP1 [C4R434_KOMPG]

1180. 6PP-IP5 depyrophosphorylation to IP6 (No1)
   7.3099e-06 prot_C4QVT5 + pmet_r_0092 -> 2 H+ + myo-inositol hexakisphosphate + phosphate  (cytoplasm)
   Genes: VIP1 [C4QVT5_KOMPG]

1181. 6PP-IP5 depyrophosphorylation to IP6 (No2)
   7.3099e-06 prot_C4R434 + pmet_r_0092 -> 2 H+ + myo-inositol hexakisphosphate + phosphate  (cytoplasm)
   Genes: DDP1 [C4R434_KOMPG]

1182. 6PP-IP5 depyrophosphorylation to IP6 (reversible) (No2)
   7.3099e-06 prot_C4R434 + pmet_r_0092_REV -> 6-diphospho-1D-myo-inositol pentakisphosphate + H2O  (cytoplasm)
   Genes: DDP1 [C4R434_KOMPG]

1183. 4PP-IP5 depyrophosphorylation to IP6 (reversible) (No2)
   7.3099e-06 prot_C4R434 + pmet_r_0073_REV -> 4-diphospho-1D-myo-inositol pentakisphosphate + H2O  (cytoplasm)
   Genes: DDP1 [C4R434_KOMPG]

1184. 5PP-IP5 pyrophosphorylation to 4,5-PP2-IP4 (No1)
   5-diphospho-1D-myo-inositol pentakisphosphate + 2 H+ + phosphate + 7.3099e-06 prot_C4QVT5 -> 4,5-bis(diphospho)-1D-myo-inositol tetrakisphosphate + H2O  (cytoplasm)
   Genes: VIP1 [C4QVT5_KOMPG]

1185. 5PP-IP5 pyrophosphorylation to 4,5-PP2-IP4 (reversible) (No1)
   4,5-bis(diphospho)-1D-myo-inositol tetrakisphosphate + H2O + 7.3099e-06 prot_C4QVT5 -> 5-diphospho-1D-myo-inositol pentakisphosphate + 2 H+ + phosphate  (cytoplasm)
   Genes: VIP1 [C4QVT5_KOMPG]

1186. 5-diphosphoinositol-1,2,3,4,6-pentakisphosphate diphosphohydrolase, EC 3.6.1.52, 3.6.1.60
   5-diphospho-1D-myo-inositol pentakisphosphate + H2O -> 2 H+ + myo-inositol hexakisphosphate + phosphate  (cytoplasm)
   Genes: DDP1 [C4R434_KOMPG]

1187. 5PP-IP5 pyrophosphorylation to 5,6-PP2-IP4 (No1)
   5-diphospho-1D-myo-inositol pentakisphosphate + 2 H+ + phosphate + 7.3099e-06 prot_C4QVT5 -> 5,6-bis(diphospho)-1D-myo-inositol tetrakisphosphate + H2O  (cytoplasm)
   Genes: VIP1 [C4QVT5_KOMPG]

1188. diphosphoinositol-1,3,4,6-tetrakisphosphate diphosphohydrolase, EC 3.6.1.52, 3.6.1.60
   5,6-bis(diphospho)-1D-myo-inositol tetrakisphosphate + 3 H2O -> 6 H+ + myo-inositol 1,3,4,5,6-pentakisphosphate + 3 phosphate  (cytoplasm)
   Genes: DDP1 [C4R434_KOMPG]

1189. 1D-myo-inositol 1,3,4,5,6-pentakisphosphate diffusion
   myo-inositol 1,3,4,5,6-pentakisphosphate [cytoplasm] -> myo-inositol 1,3,4,5,6-pentakisphosphate [nucleus]

1190. 1D-myo-inositol 1,3,4,5,6-pentakisphosphate diffusion (reversible)
   myo-inositol 1,3,4,5,6-pentakisphosphate [nucleus] -> myo-inositol 1,3,4,5,6-pentakisphosphate [cytoplasm]

1191. 5PP-IP5 pyrophosphorylation to 5,6-PP2-IP4 (reversible) (No1)
   5,6-bis(diphospho)-1D-myo-inositol tetrakisphosphate + H2O + 7.3099e-06 prot_C4QVT5 -> 5-diphospho-1D-myo-inositol pentakisphosphate + 2 H+ + phosphate  (cytoplasm)
   Genes: VIP1 [C4QVT5_KOMPG]

1192. draw_prot_C4QVT8
   229.739 prot_pool -> prot_C4QVT8  (cytoplasm)
   Genes: FAS1 [C4QVT8_KOMPG]

1193. draw_prot_C4QVT9
   164.797 prot_pool -> prot_C4QVT9  (cytoplasm)
   Genes: NTE1 [C4QVT9_KOMPG]

1194. draw_prot_C4QVW0
   27.145 prot_pool -> prot_C4QVW0  (cytoplasm)
   Genes: GCG1 [C4QVW0_KOMPG]

1195. draw_prot_C4QVW4
   46.9859 prot_pool -> prot_C4QVW4  (cytoplasm)
   Genes: ATG15 [C4QVW4_KOMPG]

1196. draw_prot_C4QVY2
   61.9471 prot_pool -> prot_C4QVY2  (cytoplasm)
   Genes: MSK1 [C4QVY2_KOMPG]

1197. draw_prot_C4QVY5
   50.5762 prot_pool -> prot_C4QVY5  (cytoplasm)
   Genes: LAT1 [C4QVY5_KOMPG]

1198. draw_prot_C4QW03
   58.709 prot_pool -> prot_C4QW03  (cytoplasm)
   Genes: PCM1 [C4QW03_KOMPG]

1199. draw_prot_C4QW09
   39.7315 prot_pool -> prot_C4QW09  (cytoplasm)
   Genes: FBA1 [C4QW09_KOMPG]

1200. draw_prot_C4QW55
   133.703 prot_pool -> prot_C4QW55  (cytoplasm)
   Genes: PMC1 [C4QW55_KOMPG]

1201. Calcium-transporting ATPase 2 (EC 3.6.3.8) (Vacuolar Ca(2+)-ATPase) (No1)
   H2O [vacuole] + Ca(2+) [cytoplasm] + ATP [vacuole] + 7.716e-10 prot_C4QW55 [cytoplasm] -> H+ [vacuole] + phosphate [vacuole] + Ca(2+) [vacuole] + ADP [vacuole]
   Genes: PMC1 [C4QW55_KOMPG]

1202. draw_prot_C4QW73
   32.8151 prot_pool -> prot_C4QW73  (cytoplasm)
   Genes: PNP1 [C4QW73_KOMPG]

1203. draw_prot_C4QWB1
   26.0063 prot_pool -> prot_C4QWB1  (cytoplasm)
   Genes: CAT5 [C4QWB1_KOMPG]

1204. draw_prot_C4QWE4
   47.781 prot_pool -> prot_C4QWE4  (cytoplasm)
   Genes: AAT1 [C4QWE4_KOMPG]

1205. draw_prot_C4QWH9
   48.5081 prot_pool -> prot_C4QWH9  (cytoplasm)
   Genes: IDP1 [C4QWH9_KOMPG]

1206. draw_prot_C4QWJ0
   30.5955 prot_pool -> prot_C4QWJ0  (cytoplasm)
   Genes: LIP2 [C4QWJ0_KOMPG]

1207. draw_prot_C4QWZ7
   110.046 prot_pool -> prot_C4QWZ7  (cytoplasm)
   Genes: CHS1 [C4QWZ7_KOMPG]

1208. draw_prot_C4QX01
   36.0163 prot_pool -> prot_C4QX01  (cytoplasm)
   Genes: HIS2 [C4QX01_KOMPG]

1209. draw_prot_C4QX25
   30.7043 prot_pool -> prot_C4QX25  (cytoplasm)
   Genes: CHO1 [C4QX25_KOMPG]

1210. draw_prot_C4QX29
   31.8621 prot_pool -> prot_C4QX29  (cytoplasm)
   Genes: SRT1 [C4QX29_KOMPG]

1211. draw_prot_C4QX32
   26.1247 prot_pool -> prot_C4QX32  (cytoplasm)
   Genes: YOR283W [C4QX32_KOMPG]

1212. draw_prot_C4QX34
   59.9059 prot_pool -> prot_C4QX34  (cytoplasm)
   Genes: ADE4 [C4QX34_KOMPG]

1213. draw_prot_C4QX36
   44.3096 prot_pool -> prot_C4QX36  (cytoplasm)
   Genes: ILV5 [C4QX36_KOMPG]

1214. draw_prot_C4QX51
   40.798 prot_pool -> prot_C4QX51  (cytoplasm)
   Genes: LYS1 [C4QX51_KOMPG]

1215. draw_prot_C4QX63
   41.9732 prot_pool -> prot_C4QX63  (cytoplasm)
   Genes: MVD1 [C4QX63_KOMPG]

1216. draw_prot_C4QX69
   46.1197 prot_pool -> prot_C4QX69  (cytoplasm)
   Genes: FOL3 [C4QX69_KOMPG]

1217. draw_prot_C4QX78
   68.6016 prot_pool -> prot_C4QX78  (cytoplasm)
   Genes: PPN1 [C4QX78_KOMPG]

1218. Triphosphate phosphohydrolase (No2)
   1.8057e-09 prot_C4QX78 + pmet_r_4403 -> diphosphate + phosphate  (cytoplasm)
   Genes: PPN1 [C4QX78_KOMPG]

1219. draw_prot_C4QX80
   62.5269 prot_pool -> prot_C4QX80  (cytoplasm)
   Genes: PSD1 [PSD1_KOMPG]

1220. draw_prot_C4QXA7
   38.9217 prot_pool -> prot_C4QXA7  (cytoplasm)
   Genes: HOM6 [C4QXA7_KOMPG]

1221. draw_prot_C4QXC7
   25.173 prot_pool -> prot_C4QXC7  (cytoplasm)
   Genes: SOD2 [C4QXC7_KOMPG]

1222. superoxide:superoxide oxidoreductase (No1)
   2 H+ [mitochondrion] + 2 superoxide [mitochondrion] + 2.7778e-09 prot_C4QXC7 [cytoplasm] -> hydrogen peroxide [mitochondrion] + oxygen [mitochondrion]
   Genes: SOD2 [C4QXC7_KOMPG]

1223. superoxide:superoxide oxidoreductase (reversible) (No1)
   hydrogen peroxide [mitochondrion] + oxygen [mitochondrion] + 2.7778e-09 prot_C4QXC7 [cytoplasm] -> 2 H+ [mitochondrion] + 2 superoxide [mitochondrion]
   Genes: SOD2 [C4QXC7_KOMPG]

1224. draw_prot_C4QXE9
   103.144 prot_pool -> prot_C4QXE9  (cytoplasm)
   Genes: CHO2 [CHO2_KOMPG]

1225. draw_prot_C4QXK7
   73.8908 prot_pool -> prot_C4QXK7  (cytoplasm)
   Genes: TKL2 [C4QXK7_KOMPG]

1226. draw_prot_C4QXL7
   92.0831 prot_pool -> prot_C4QXL7  (cytoplasm)
   Genes: HIS4 [C4QXL7_KOMPG]

1227. draw_prot_C4QXN4
   17.8884 prot_pool -> prot_C4QXN4  (cytoplasm)
   Genes: AHP1 [C4QXN4_KOMPG]

1228. draw_prot_C4QXP1
   46.6416 prot_pool -> prot_C4QXP1  (cytoplasm)
   Genes: NMA1 [C4QXP1_KOMPG]

1229. draw_prot_C4QXR8
   18.3266 prot_pool -> prot_C4QXR8  (cytoplasm)
   Genes: GRX5 [C4QXR8_KOMPG]

1230. draw_prot_C4QXS7
   67.514 prot_pool -> prot_C4QXS7  (cytoplasm)
   Genes: ARG2 [C4QXS7_KOMPG]

1231. draw_prot_C4QXT0
   38.9111 prot_pool -> prot_C4QXT0  (cytoplasm)
   Genes: ARO4 [C4QXT0_KOMPG]

1232. draw_prot_C4QXU5
   123.98 prot_pool -> prot_C4QXU5  (cytoplasm)
   Genes: NEO1 [C4QXU5_KOMPG]

1233. phosphatidyl-L-serine (1-16:0, 2-16:1) transport, ER membrane-Golgi membrane (No1)
   pmet_r_3813 [endoplasmic reticulum membrane] + 3.5162e-11 prot_C4QXU5 [cytoplasm] -> phosphatidyl-L-serine (1-16:0, 2-16:1) [Golgi membrane]
   Genes: NEO1 [C4QXU5_KOMPG]

1234. phosphatidyl-L-serine (1-16:0, 2-16:1) transport, ER membrane-Golgi membrane (reversible) (arm)
   phosphatidyl-L-serine (1-16:0, 2-16:1) -> pmet_r_3813_REV  (Golgi membrane)
   Genes: NEO1 [C4QXU5_KOMPG] or DNF3 [C4QZH6_KOMPG]

1235. phosphatidyl-L-serine (1-16:0, 2-16:1) transport, ER membrane-Golgi membrane (reversible) (No1)
   3.5162e-11 prot_C4QXU5 [cytoplasm] + pmet_r_3813_REV [Golgi membrane] -> phosphatidyl-L-serine (1-16:0, 2-16:1) [endoplasmic reticulum membrane]
   Genes: NEO1 [C4QXU5_KOMPG]

1236. phosphatidyl-L-serine (1-16:0, 2-16:1) [endoplasmic reticulum membrane] SLIME rxn
   phosphatidyl-L-serine (1-16:0, 2-16:1) [endoplasmic reticulum membrane] -> 0.733964 phosphatidyl-L-serine backbone [endoplasmic reticulum membrane] + 0.256429 C16:0 chain [cytoplasm] + 0.254413 C16:1 chain [cytoplasm]

1237. phosphatidyl-L-serine transport, ER membrane-cytoplasm
   phosphatidyl-L-serine backbone [endoplasmic reticulum membrane] -> phosphatidyl-L-serine backbone [cytoplasm]

1238. phosphatidyl-L-serine transport, ER membrane-cytoplasm (reversible)
   phosphatidyl-L-serine backbone [cytoplasm] -> phosphatidyl-L-serine backbone [endoplasmic reticulum membrane]

1239. phosphatidyl-L-serine (1-16:0, 2-16:1) transport, ER membrane-mitochondrial membrane
   phosphatidyl-L-serine (1-16:0, 2-16:1) [endoplasmic reticulum membrane] -> phosphatidyl-L-serine (1-16:0, 2-16:1) [mitochondrial membrane]

1240. phosphatidyl-L-serine (1-16:0, 2-16:1) transport, ER membrane-mitochondrial membrane (reversible)
   phosphatidyl-L-serine (1-16:0, 2-16:1) [mitochondrial membrane] -> phosphatidyl-L-serine (1-16:0, 2-16:1) [endoplasmic reticulum membrane]

1241. phosphatidyl-L-serine (1-16:0, 2-16:1) transport, ER membrane-vacuolar membrane
   phosphatidyl-L-serine (1-16:0, 2-16:1) [endoplasmic reticulum membrane] -> phosphatidyl-L-serine (1-16:0, 2-16:1) [vacuolar membrane]

1242. phosphatidyl-L-serine (1-16:0, 2-16:1) transport, ER membrane-vacuolar membrane (reversible)
   phosphatidyl-L-serine (1-16:0, 2-16:1) [vacuolar membrane] -> phosphatidyl-L-serine (1-16:0, 2-16:1) [endoplasmic reticulum membrane]

1243. phosphatidyl-L-serine (1-16:0, 2-16:1) transport, ER membrane-Golgi membrane (arm)
   phosphatidyl-L-serine (1-16:0, 2-16:1) -> pmet_r_3813  (endoplasmic reticulum membrane)
   Genes: NEO1 [C4QXU5_KOMPG] or DNF3 [C4QZH6_KOMPG]

1244. phosphatidyl-L-serine (1-16:0, 2-16:1) transport, ER membrane-Golgi membrane (No2)
   pmet_r_3813 [endoplasmic reticulum membrane] + 3.5162e-11 prot_C4QZH6 [cytoplasm] -> phosphatidyl-L-serine (1-16:0, 2-16:1) [Golgi membrane]
   Genes: DNF3 [C4QZH6_KOMPG]

1245. phosphatidyl-L-serine (1-16:0, 2-16:1) transport, ER membrane-cell envelope (No1)
   phosphatidyl-L-serine (1-16:0, 2-16:1) [endoplasmic reticulum membrane] + 3.5162e-11 prot_C4QXU5 [cytoplasm] -> phosphatidyl-L-serine (1-16:0, 2-16:1) [cell envelope]
   Genes: NEO1 [C4QXU5_KOMPG]

1246. phosphatidyl-L-serine (1-16:0, 2-16:1) transport, ER membrane-cell envelope (reversible) (No1)
   phosphatidyl-L-serine (1-16:0, 2-16:1) [cell envelope] + 3.5162e-11 prot_C4QXU5 [cytoplasm] -> phosphatidyl-L-serine (1-16:0, 2-16:1) [endoplasmic reticulum membrane]
   Genes: NEO1 [C4QXU5_KOMPG]

1247. phosphatidyl-L-serine (1-16:0, 2-16:1) transport, ER membrane-Golgi membrane (reversible) (No2)
   3.5162e-11 prot_C4QZH6 [cytoplasm] + pmet_r_3813_REV [Golgi membrane] -> phosphatidyl-L-serine (1-16:0, 2-16:1) [endoplasmic reticulum membrane]
   Genes: DNF3 [C4QZH6_KOMPG]

1248. phosphatidyl-L-serine (1-16:1, 2-16:1) transport, ER membrane-Golgi membrane (No1)
   3.5162e-11 prot_C4QXU5 [cytoplasm] + pmet_r_3814 [endoplasmic reticulum membrane] -> phosphatidyl-L-serine (1-16:1, 2-16:1) [Golgi membrane]
   Genes: NEO1 [C4QXU5_KOMPG]

1249. phosphatidyl-L-serine (1-16:1, 2-16:1) transport, ER membrane-Golgi membrane (reversible) (arm)
   phosphatidyl-L-serine (1-16:1, 2-16:1) -> pmet_r_3814_REV  (Golgi membrane)
   Genes: NEO1 [C4QXU5_KOMPG] or DNF3 [C4QZH6_KOMPG]

1250. phosphatidyl-L-serine (1-16:1, 2-16:1) transport, ER membrane-Golgi membrane (reversible) (No1)
   3.5162e-11 prot_C4QXU5 [cytoplasm] + pmet_r_3814_REV [Golgi membrane] -> phosphatidyl-L-serine (1-16:1, 2-16:1) [endoplasmic reticulum membrane]
   Genes: NEO1 [C4QXU5_KOMPG]

1251. phosphatidyl-L-serine (1-16:1, 2-16:1) [endoplasmic reticulum membrane] SLIME rxn
   phosphatidyl-L-serine (1-16:1, 2-16:1) [endoplasmic reticulum membrane] -> 0.731948 phosphatidyl-L-serine backbone [endoplasmic reticulum membrane] + 0.508826 C16:1 chain [cytoplasm]

1252. phosphatidyl-L-serine (1-16:1, 2-16:1) transport, ER membrane-mitochondrial membrane
   phosphatidyl-L-serine (1-16:1, 2-16:1) [endoplasmic reticulum membrane] -> phosphatidyl-L-serine (1-16:1, 2-16:1) [mitochondrial membrane]

1253. phosphatidyl-L-serine (1-16:1, 2-16:1) transport, ER membrane-mitochondrial membrane (reversible)
   phosphatidyl-L-serine (1-16:1, 2-16:1) [mitochondrial membrane] -> phosphatidyl-L-serine (1-16:1, 2-16:1) [endoplasmic reticulum membrane]

1254. phosphatidyl-L-serine (1-16:1, 2-16:1) transport, ER membrane-vacuolar membrane
   phosphatidyl-L-serine (1-16:1, 2-16:1) [endoplasmic reticulum membrane] -> phosphatidyl-L-serine (1-16:1, 2-16:1) [vacuolar membrane]

1255. phosphatidyl-L-serine (1-16:1, 2-16:1) transport, ER membrane-vacuolar membrane (reversible)
   phosphatidyl-L-serine (1-16:1, 2-16:1) [vacuolar membrane] -> phosphatidyl-L-serine (1-16:1, 2-16:1) [endoplasmic reticulum membrane]

1256. phosphatidyl-L-serine (1-16:1, 2-16:1) transport, ER membrane-Golgi membrane (arm)
   phosphatidyl-L-serine (1-16:1, 2-16:1) -> pmet_r_3814  (endoplasmic reticulum membrane)
   Genes: NEO1 [C4QXU5_KOMPG] or DNF3 [C4QZH6_KOMPG]

1257. phosphatidyl-L-serine (1-16:1, 2-16:1) transport, ER membrane-Golgi membrane (No2)
   3.5162e-11 prot_C4QZH6 [cytoplasm] + pmet_r_3814 [endoplasmic reticulum membrane] -> phosphatidyl-L-serine (1-16:1, 2-16:1) [Golgi membrane]
   Genes: DNF3 [C4QZH6_KOMPG]

1258. phosphatidyl-L-serine (1-16:1, 2-16:1) transport, ER membrane-cell envelope (No1)
   phosphatidyl-L-serine (1-16:1, 2-16:1) [endoplasmic reticulum membrane] + 3.5162e-11 prot_C4QXU5 [cytoplasm] -> phosphatidyl-L-serine (1-16:1, 2-16:1) [cell envelope]
   Genes: NEO1 [C4QXU5_KOMPG]

1259. phosphatidyl-L-serine (1-16:1, 2-16:1) transport, ER membrane-cell envelope (reversible) (No1)
   phosphatidyl-L-serine (1-16:1, 2-16:1) [cell envelope] + 3.5162e-11 prot_C4QXU5 [cytoplasm] -> phosphatidyl-L-serine (1-16:1, 2-16:1) [endoplasmic reticulum membrane]
   Genes: NEO1 [C4QXU5_KOMPG]

1260. phosphatidyl-L-serine (1-16:1, 2-16:1) transport, ER membrane-Golgi membrane (reversible) (No2)
   3.5162e-11 prot_C4QZH6 [cytoplasm] + pmet_r_3814_REV [Golgi membrane] -> phosphatidyl-L-serine (1-16:1, 2-16:1) [endoplasmic reticulum membrane]
   Genes: DNF3 [C4QZH6_KOMPG]

1261. phosphatidyl-L-serine (1-18:0, 2-16:1) transport, ER membrane-Golgi membrane (No1)
   3.5162e-11 prot_C4QXU5 [cytoplasm] + pmet_r_3815 [endoplasmic reticulum membrane] -> phosphatidyl-L-serine (1-18:0, 2-16:1) [Golgi membrane]
   Genes: NEO1 [C4QXU5_KOMPG]

1262. phosphatidyl-L-serine (1-18:0, 2-16:1) transport, ER membrane-Golgi membrane (reversible) (arm)
   phosphatidyl-L-serine (1-18:0, 2-16:1) -> pmet_r_3815_REV  (Golgi membrane)
   Genes: NEO1 [C4QXU5_KOMPG] or DNF3 [C4QZH6_KOMPG]

1263. phosphatidyl-L-serine (1-18:0, 2-16:1) transport, ER membrane-Golgi membrane (reversible) (No1)
   3.5162e-11 prot_C4QXU5 [cytoplasm] + pmet_r_3815_REV [Golgi membrane] -> phosphatidyl-L-serine (1-18:0, 2-16:1) [endoplasmic reticulum membrane]
   Genes: NEO1 [C4QXU5_KOMPG]

1264. phosphatidyl-L-serine (1-18:0, 2-16:1) [endoplasmic reticulum membrane] SLIME rxn
   phosphatidyl-L-serine (1-18:0, 2-16:1) [endoplasmic reticulum membrane] -> 0.762018 phosphatidyl-L-serine backbone [endoplasmic reticulum membrane] + 0.254413 C16:1 chain [cytoplasm] + 0.284483 C18:0 chain [cytoplasm]

1265. phosphatidyl-L-serine (1-18:0, 2-16:1) transport, ER membrane-mitochondrial membrane
   phosphatidyl-L-serine (1-18:0, 2-16:1) [endoplasmic reticulum membrane] -> phosphatidyl-L-serine (1-18:0, 2-16:1) [mitochondrial membrane]

1266. phosphatidyl-L-serine (1-18:0, 2-16:1) transport, ER membrane-mitochondrial membrane (reversible)
   phosphatidyl-L-serine (1-18:0, 2-16:1) [mitochondrial membrane] -> phosphatidyl-L-serine (1-18:0, 2-16:1) [endoplasmic reticulum membrane]

1267. phosphatidyl-L-serine (1-18:0, 2-16:1) transport, ER membrane-vacuolar membrane
   phosphatidyl-L-serine (1-18:0, 2-16:1) [endoplasmic reticulum membrane] -> phosphatidyl-L-serine (1-18:0, 2-16:1) [vacuolar membrane]

1268. phosphatidyl-L-serine (1-18:0, 2-16:1) transport, ER membrane-vacuolar membrane (reversible)
   phosphatidyl-L-serine (1-18:0, 2-16:1) [vacuolar membrane] -> phosphatidyl-L-serine (1-18:0, 2-16:1) [endoplasmic reticulum membrane]

1269. phosphatidyl-L-serine (1-18:0, 2-16:1) transport, ER membrane-Golgi membrane (arm)
   phosphatidyl-L-serine (1-18:0, 2-16:1) -> pmet_r_3815  (endoplasmic reticulum membrane)
   Genes: NEO1 [C4QXU5_KOMPG] or DNF3 [C4QZH6_KOMPG]

1270. phosphatidyl-L-serine (1-18:0, 2-16:1) transport, ER membrane-Golgi membrane (No2)
   3.5162e-11 prot_C4QZH6 [cytoplasm] + pmet_r_3815 [endoplasmic reticulum membrane] -> phosphatidyl-L-serine (1-18:0, 2-16:1) [Golgi membrane]
   Genes: DNF3 [C4QZH6_KOMPG]

1271. phosphatidyl-L-serine (1-18:0, 2-16:1) transport, ER membrane-cell envelope (No1)
   phosphatidyl-L-serine (1-18:0, 2-16:1) [endoplasmic reticulum membrane] + 3.5162e-11 prot_C4QXU5 [cytoplasm] -> phosphatidyl-L-serine (1-18:0, 2-16:1) [cell envelope]
   Genes: NEO1 [C4QXU5_KOMPG]

1272. phosphatidyl-L-serine (1-18:0, 2-16:1) transport, ER membrane-cell envelope (reversible) (No1)
   phosphatidyl-L-serine (1-18:0, 2-16:1) [cell envelope] + 3.5162e-11 prot_C4QXU5 [cytoplasm] -> phosphatidyl-L-serine (1-18:0, 2-16:1) [endoplasmic reticulum membrane]
   Genes: NEO1 [C4QXU5_KOMPG]

1273. phosphatidyl-L-serine (1-18:0, 2-16:1) transport, ER membrane-Golgi membrane (reversible) (No2)
   3.5162e-11 prot_C4QZH6 [cytoplasm] + pmet_r_3815_REV [Golgi membrane] -> phosphatidyl-L-serine (1-18:0, 2-16:1) [endoplasmic reticulum membrane]
   Genes: DNF3 [C4QZH6_KOMPG]